Virion - Lassa virus and SFTS virus - Zalophus californianus (California sea lion)
KEGG pathway zca03273
Organism: Zalophus californianus (California sea lion) (Eukaryotes > Animals > Mammals > Carnivora)
Projected from a reference pathway through KEGG orthologs, so not all of it need apply to this organism.
Class: Genetic Information Processing > Information processing in viruses

Genes
- DAG1 (113917357): dystroglycan 1 [K06265]
- TFRC (113916269): transferrin receptor [K06503]
- LAMP1 (113919375): lysosome-associated membrane glycoprotein 1 isoform X1 [K06528]
- LAMP2 (113930570): lysosome-associated membrane glycoprotein 2 isoform X1 [K06528]
- CD209 (113917369): C-type lectin domain family 4 member L/M [K06563]
- NRP2 (113919246): neuropilin 2 [K06819]
- MYH9 (113921425): myosin-9 [K10352]
- MYH11 (113933693): myosin-11 isoform X1 [K10352]
- MYH14 (113935364): myosin-14 isoform X1 [K10352]
- MYH10 (113939496): myosin-10 isoform X1 [K10352]
- PCDH9 (113919369): protocadherin delta 1 [K16498]
- PCDH20 (113920261): protocadherin delta 1 [K16498]
- PCDH7 (113924649): protocadherin delta 1 [K16498]
- PCDH1 (113929436): protocadherin delta 1 [K16498]
- PCDH11X (113930315): protocadherin delta 1 [K16498]
